Pathway: Folate transport and metabolism - Planctopirus limnophila
KEGG pathway plm04981
Organism: Planctopirus limnophila (Prokaryotes > Bacteria > Planctomycetota > Planctopirus)
Genes are placed on KEGG's reference pathway by orthology. The organism may not use every step.
Class: Organismal Systems > Digestive system

Genes:
  Plim_1246: 5-formyltetrahydrofolate cyclo-ligase [K01934; EC 6.3.3.2]
  Plim_2187: Glycine hydroxymethyltransferase [K00600; EC 2.1.2.1]
  Plim_2467: methionine synthase [K00548; EC 2.1.1.13]
